Cell Envelope Biosynthesis in Cryptosporangium aurantiacum DSM 46144
Subsystem of EMBL GEMs Cryptosporangium aurantiacum DSM 46144, a genome-scale metabolic model of Cryptosporangium aurantiacum DSM 46144. It holds 112 reactions and 58 genes.
The model file names no subsystems; reactions are grouped by the subsystem or pathway that their identifiers have in BiGG, VMH, KEGG or MetaCyc, so a group may be only a fragment of its pathway.

reaction | equation | compartment | EC | gene rule | PMID
3OAR40: 3-oxoacyl-[acyl-carrier-protein] reductase (n-C4:0) | Acetoacetyl-ACP + H+ + Nicotinamide adenine dinucleotide phosphate - reduced <=> (3R)-3-Hydroxyacyl-[acyl-carrier protein] + Nicotinamide adenine dinucleotide phosphate | cytosol | 1.1.1.100 | WP_073252135.1 or WP_073258004.1 or WP_073258167.1 or WP_073258850.1 or WP_073260653.1 or WP_073264353.1 | -
3HAD40: 3-hydroxyacyl-[acyl-carrier-protein] dehydratase (n-C4:0) | (3R)-3-Hydroxyacyl-[acyl-carrier protein] => But-2-enoyl-[acyl-carrier protein] + H2O | cytosol | 4.2.1.58 | - | -
EAR40x: Enoyl-[acyl-carrier-protein] reductase (NADH) (n-C4:0) | But-2-enoyl-[acyl-carrier protein] + H+ + Nicotinamide adenine dinucleotide - reduced => Butyryl-ACP (n-C4:0ACP) + Nicotinamide adenine dinucleotide | cytosol | 2.3.1.- | WP_073264630.1 | -
3OAS60: 3-oxoacyl-[acyl-carrier-protein] synthase (n-C6:0) | Butyryl-ACP (n-C4:0ACP) + H+ + Malonyl-[acyl-carrier protein] => 3-Oxohexanoyl-[acyl-carrier protein] + Acyl carrier protein + CO2 | cytosol | 2.3.1.86 | WP_073257998.1 or WP_073260484.1 or WP_084741389.1 or WP_084742267.1 | -
3OAR60: 3-oxoacyl-[acyl-carrier-protein] reductase (n-C6:0) | 3-Oxohexanoyl-[acyl-carrier protein] + H+ + Nicotinamide adenine dinucleotide phosphate - reduced <=> (R)-3-Hydroxyhexanoyl-[acyl-carrier protein] + Nicotinamide adenine dinucleotide phosphate | cytosol | 2.3.1.86 | WP_073252135.1 or WP_073258004.1 or WP_073258167.1 or WP_073258850.1 or WP_073260653.1 or WP_073264353.1 | -
3HAD60: 3-hydroxyacyl-[acyl-carrier-protein] dehydratase (n-C6:0) | (R)-3-Hydroxyhexanoyl-[acyl-carrier protein] => H2O + Trans-Hex-2-enoyl-[acyl-carrier protein] | cytosol | 4.2.1.59 | - | -
EAR60x: Enoyl-[acyl-carrier-protein] reductase (NADH) (n-C6:0) | H+ + Nicotinamide adenine dinucleotide - reduced + Trans-Hex-2-enoyl-[acyl-carrier protein] => Hexanoyl-ACP (n-C6:0ACP) + Nicotinamide adenine dinucleotide | cytosol | 2.3.1.- | WP_073264630.1 | -
3OAS80: 3-oxoacyl-[acyl-carrier-protein] synthase (n-C8:0) | H+ + Hexanoyl-ACP (n-C6:0ACP) + Malonyl-[acyl-carrier protein] => 3-Oxooctanoyl-[acyl-carrier protein] + Acyl carrier protein + CO2 | cytosol | 2.3.1.86 | WP_073257998.1 or WP_073260484.1 or WP_084741389.1 or WP_084742267.1 | -
3OAR80: 3-oxoacyl-[acyl-carrier-protein] reductase (n-C8:0) | 3-Oxooctanoyl-[acyl-carrier protein] + H+ + Nicotinamide adenine dinucleotide phosphate - reduced <=> (R)-3-Hydroxyoctanoyl-[acyl-carrier protein] + Nicotinamide adenine dinucleotide phosphate | cytosol | 2.3.1.86 | WP_073252135.1 or WP_073258004.1 or WP_073258167.1 or WP_073258850.1 or WP_073260653.1 or WP_073264353.1 | -
3HAD80: 3-hydroxyacyl-[acyl-carrier-protein] dehydratase (n-C8:0) | (R)-3-Hydroxyoctanoyl-[acyl-carrier protein] => H2O + Trans-Oct-2-enoyl-[acyl-carrier protein] | cytosol | 4.2.1.59 | - | -
EAR80x: Enoyl-[acyl-carrier-protein] reductase (NADH) (n-C8:0) | H+ + Nicotinamide adenine dinucleotide - reduced + Trans-Oct-2-enoyl-[acyl-carrier protein] => Nicotinamide adenine dinucleotide + Octanoyl-ACP (n-C8:0ACP) | cytosol | 2.3.1.- | WP_073264630.1 | -
3OAS100: 3-oxoacyl-[acyl-carrier-protein] synthase (n-C10:0) | H+ + Malonyl-[acyl-carrier protein] + Octanoyl-ACP (n-C8:0ACP) => 3-Oxodecanoyl-[acyl-carrier protein] + Acyl carrier protein + CO2 | cytosol | 2.3.1.86 | WP_073257998.1 or WP_073260484.1 or WP_084741389.1 or WP_084742267.1 | -
3OAR100: 3-oxoacyl-[acyl-carrier-protein] reductase (n-C10:0) | 3-Oxodecanoyl-[acyl-carrier protein] + H+ + Nicotinamide adenine dinucleotide phosphate - reduced <=> (R)-3-Hydroxydecanoyl-[acyl-carrier protein] + Nicotinamide adenine dinucleotide phosphate | cytosol | 2.3.1.86 | WP_073252135.1 or WP_073258004.1 or WP_073258167.1 or WP_073258850.1 or WP_073260653.1 or WP_073264353.1 | -
3HAD100: 3-hydroxyacyl-[acyl-carrier-protein] dehydratase (n-C10:0) | (R)-3-Hydroxydecanoyl-[acyl-carrier protein] => H2O + Trans-Dec-2-enoyl-[acyl-carrier protein] | cytosol | 4.2.1.59 | - | -
EAR100x: Enoyl-[acyl-carrier-protein] reductase (NADH) (n-C10:0) | H+ + Nicotinamide adenine dinucleotide - reduced + Trans-Dec-2-enoyl-[acyl-carrier protein] => Decanoyl-ACP (n-C10:0ACP) + Nicotinamide adenine dinucleotide | cytosol | 2.3.1.- | WP_073264630.1 | -
3OAS120: 3-oxoacyl-[acyl-carrier-protein] synthase (n-C12:0) | Decanoyl-ACP (n-C10:0ACP) + H+ + Malonyl-[acyl-carrier protein] => 3-Oxododecanoyl-[acyl-carrier protein] + Acyl carrier protein + CO2 | cytosol | 2.3.1.86 | WP_073257998.1 or WP_073260484.1 or WP_084741389.1 or WP_084742267.1 | -
3OAR120: 3-oxoacyl-[acyl-carrier-protein] reductase (n-C12:0) | 3-Oxododecanoyl-[acyl-carrier protein] + H+ + Nicotinamide adenine dinucleotide phosphate - reduced <=> (R)-3-Hydroxydodecanoyl-[acyl-carrier protein] + Nicotinamide adenine dinucleotide phosphate | cytosol | 2.3.1.86 | WP_073252135.1 or WP_073258004.1 or WP_073258167.1 or WP_073258850.1 or WP_073260653.1 or WP_073264353.1 | -
3HAD120: 3-hydroxyacyl-[acyl-carrier-protein] dehydratase (n-C12:0) | (R)-3-Hydroxydodecanoyl-[acyl-carrier protein] => H2O + Trans-Dodec-2-enoyl-[acyl-carrier protein] | cytosol | 4.2.1.59 | - | -
EAR120x: Enoyl-[acyl-carrier-protein] reductase (NADH) (n-C12:0) | H+ + Nicotinamide adenine dinucleotide - reduced + Trans-Dodec-2-enoyl-[acyl-carrier protein] => Dodecanoyl-ACP (n-C12:0ACP) + Nicotinamide adenine dinucleotide | cytosol | 2.3.1.- | WP_073264630.1 | -
3OAS140: 3-oxoacyl-[acyl-carrier-protein] synthase (n-C14:0) | Dodecanoyl-ACP (n-C12:0ACP) + H+ + Malonyl-[acyl-carrier protein] => 3-Oxotetradecanoyl-[acyl-carrier protein] + Acyl carrier protein + CO2 | cytosol | 2.3.1.86 | WP_073257998.1 or WP_073260484.1 or WP_084741389.1 or WP_084742267.1 | -
3OAR140: 3-oxoacyl-[acyl-carrier-protein] reductase (n-C14:0) | 3-Oxotetradecanoyl-[acyl-carrier protein] + H+ + Nicotinamide adenine dinucleotide phosphate - reduced <=> (R)-3-Hydroxytetradecanoyl-[acyl-carrier protein] + Nicotinamide adenine dinucleotide phosphate | cytosol | 2.3.1.86 | WP_073252135.1 or WP_073258004.1 or WP_073258167.1 or WP_073258850.1 or WP_073260653.1 or WP_073264353.1 | -
3HAD140: 3-hydroxyacyl-[acyl-carrier-protein] dehydratase (n-C14:0) | (R)-3-Hydroxytetradecanoyl-[acyl-carrier protein] => H2O + Trans-Tetradec-2-enoyl-[acyl-carrier protein] | cytosol | 4.2.1.59 | - | -
EAR140x: Enoyl-[acyl-carrier-protein] reductase (NADH) (n-C14:0) | H+ + Nicotinamide adenine dinucleotide - reduced + Trans-Tetradec-2-enoyl-[acyl-carrier protein] => Myristoyl-ACP (n-C14:0ACP) + Nicotinamide adenine dinucleotide | cytosol | 2.3.1.- | WP_073264630.1 | -
3OAS160: 3-oxoacyl-[acyl-carrier-protein] synthase (n-C16:0) | H+ + Malonyl-[acyl-carrier protein] + Myristoyl-ACP (n-C14:0ACP) => 3-Oxohexadecanoyl-[acyl-carrier protein] + Acyl carrier protein + CO2 | cytosol | 2.3.1.86 | WP_073257998.1 or WP_073260484.1 or WP_084741389.1 or WP_084742267.1 | -
3OAR160: 3-oxoacyl-[acyl-carrier-protein] reductase (n-C16:0) | 3-Oxohexadecanoyl-[acyl-carrier protein] + H+ + Nicotinamide adenine dinucleotide phosphate - reduced <=> R-3-hydroxypalmitoyl-[acyl-carrier protein] + Nicotinamide adenine dinucleotide phosphate | cytosol | 2.3.1.86 | WP_073252135.1 or WP_073258004.1 or WP_073258167.1 or WP_073258850.1 or WP_073260653.1 or WP_073264353.1 | -
3HAD160: 3-hydroxyacyl-[acyl-carrier-protein] dehydratase (n-C16:0) | R-3-hydroxypalmitoyl-[acyl-carrier protein] => H2O + Trans-Hexadec-2-enoyl-[acyl-carrier protein] | cytosol | 4.2.1.59 | - | -
EAR160x: Enoyl-[acyl-carrier-protein] reductase (NADH) (n-C16:0) | H+ + Nicotinamide adenine dinucleotide - reduced + Trans-Hexadec-2-enoyl-[acyl-carrier protein] => Nicotinamide adenine dinucleotide + Palmitoyl-ACP (n-C16:0ACP) | cytosol | 1.3.1.9 | WP_073264630.1 | -
3OAS180: 3-oxoacyl-[acyl-carrier-protein] synthase (n-C18:0) | H+ + Malonyl-[acyl-carrier protein] + Palmitoyl-ACP (n-C16:0ACP) => 3-Oxooctadecanoyl-[acyl-carrier protein] + Acyl carrier protein + CO2 | cytosol | 2.3.1.41 | WP_073257998.1 or WP_073260484.1 or WP_084741389.1 or WP_084742267.1 | -
3OAR180: 3-oxoacyl-[acyl-carrier-protein] reductase (n-C18:0) | 3-Oxooctadecanoyl-[acyl-carrier protein] + H+ + Nicotinamide adenine dinucleotide phosphate - reduced <=> (R)-3-Hydroxyoctadecanoyl-[acyl-carrier protein] + Nicotinamide adenine dinucleotide phosphate | cytosol | 1.1.1.100 | WP_073252135.1 or WP_073258004.1 or WP_073258167.1 or WP_073258850.1 or WP_073260653.1 or WP_073264353.1 | -
3HAD180: 3-hydroxyacyl-[acyl-carrier-protein] dehydratase (n-C18:0) | (R)-3-Hydroxyoctadecanoyl-[acyl-carrier protein] => H2O + Trans-octadec-2-enoyl-[acyl-carrier protein] | cytosol | 4.2.1.61 | - | -
EAR180x: Enoyl-[acyl-carrier-protein] reductase (NADH) (n-C18:0) | H+ + Nicotinamide adenine dinucleotide - reduced + Trans-octadec-2-enoyl-[acyl-carrier protein] => Nicotinamide adenine dinucleotide + Octadecanoyl-ACP (n-C18:0ACP) | cytosol | 1.3.1.9 | WP_073264630.1 | -
AACPS1: Acyl-[acyl-carrier-protein] synthetase (n-C14:0) | Acyl carrier protein + ATP + Tetradecanoate (n-C14:0) => AMP + Myristoyl-ACP (n-C14:0ACP) + Diphosphate | cytosol | 6.2.1.20 | WP_073251376.1 or WP_073260616.1 | -
AACPS2: Acyl-[acyl-carrier-protein] synthetase  (n-C14:1) | Acyl carrier protein + ATP + Tetradecenoate (n-C14:1) => AMP + Diphosphate + Cis-tetradec-7-enoyl-[acyl-carrier protein] (n-C14:1) | cytosol | 6.2.1.20 | WP_073251376.1 or WP_073260616.1 | -
3OAS161: 3-oxoacyl-[acyl-carrier-protein] synthase (n-C16:1) | H+ + Malonyl-[acyl-carrier protein] + Cis-tetradec-7-enoyl-[acyl-carrier protein] (n-C14:1) => 3-oxo-cis-palm-9-eoyl-[acyl-carrier protein] + Acyl carrier protein + CO2 | cytosol | 2.3.1.41 | WP_073257998.1 or WP_073260484.1 or WP_084741389.1 or WP_084742267.1 | -
3OAR161: 3-oxoacyl-[acyl-carrier-protein] reductase (n-C16:1) | 3-oxo-cis-palm-9-eoyl-[acyl-carrier protein] + H+ + Nicotinamide adenine dinucleotide phosphate - reduced => (R)-3-hydroxy-cis-palm-9-eoyl-[acyl-carrier protein] + Nicotinamide adenine dinucleotide phosphate | cytosol | 1.1.1.100 | WP_073252135.1 or WP_073258004.1 or WP_073258167.1 or WP_073258850.1 or WP_073260653.1 or WP_073264353.1 | -
3HAD161: 3-hydroxyacyl-[acyl-carrier-protein] dehydratase (n-C16:1) | (R)-3-hydroxy-cis-palm-9-eoyl-[acyl-carrier protein] => H2O + Trans-3-cis-9-palmitoleoyl-[acyl-carrier protein] | cytosol | 4.2.1.61 | - | -
EAR161x: Enoyl-[acyl-carrier-protein] reductase (NADH) (n-C16:1) | H+ + Nicotinamide adenine dinucleotide - reduced + Trans-3-cis-9-palmitoleoyl-[acyl-carrier protein] => Cis-hexadec-9-enoyl-[acyl-carrier protein] (n-C16:1) + Nicotinamide adenine dinucleotide | cytosol | 1.3.1.9 | WP_073264630.1 | -
3OAS181: 3-oxoacyl-[acyl-carrier-protein] synthase (n-C18:1) | H+ + Cis-hexadec-9-enoyl-[acyl-carrier protein] (n-C16:1) + Malonyl-[acyl-carrier protein] => 3-oxo-cis-vacc-11-enoyl-[acyl-carrier protein] + Acyl carrier protein + CO2 | cytosol | 2.3.1.179 | WP_073257998.1 or WP_073260484.1 or WP_084741389.1 or WP_084742267.1 | -
3OAR181: 3-oxoacyl-[acyl-carrier-protein] reductase (n-C18:1) | 3-oxo-cis-vacc-11-enoyl-[acyl-carrier protein] + H+ + Nicotinamide adenine dinucleotide phosphate - reduced => (R)-3-hydroxy-cis-vacc-11-enoyl-[acyl-carrier protein] + Nicotinamide adenine dinucleotide phosphate | cytosol | 1.1.1.100 | WP_073252135.1 or WP_073258004.1 or WP_073258167.1 or WP_073258850.1 or WP_073260653.1 or WP_073264353.1 | -
3HAD181: 3-hydroxyacyl-[acyl-carrier-protein] dehydratase (n-C18:1) | (R)-3-hydroxy-cis-vacc-11-enoyl-[acyl-carrier protein] => H2O + Trans-3-cis-11-vacceoyl-[acyl-carrier protein] | cytosol | 4.2.1.61 | - | -
EAR181x: Enoyl-[acyl-carrier-protein] reductase (NADH) (n-C18:1) | H+ + Nicotinamide adenine dinucleotide - reduced + Trans-3-cis-11-vacceoyl-[acyl-carrier protein] => Nicotinamide adenine dinucleotide + Cis-octadec-11-enoyl-[acyl-carrier protein] (n-C18:1) | cytosol | 1.3.1.9 | WP_073264630.1 | -
AACPS3: Acyl-[acyl-carrier-protein] synthetase  (n-C16:0) | Acyl carrier protein + ATP + Hexadecanoate (n-C16:0) => AMP + Palmitoyl-ACP (n-C16:0ACP) + Diphosphate | cytosol | 6.2.1.20 | WP_073251376.1 or WP_073260616.1 | -
AACPS4: Acyl-[acyl-carrier-protein] synthetase  (n-C16:1) | Acyl carrier protein + ATP + Hexadecenoate (n-C16:1) => AMP + Cis-hexadec-9-enoyl-[acyl-carrier protein] (n-C16:1) + Diphosphate | cytosol | - | WP_073251376.1 or WP_073260616.1 | -
AACPS5: Acyl-[acyl-carrier-protein] synthetase  (n-C18:1) | Acyl carrier protein + ATP + Octadecenoate (n-C18:1) => AMP + Cis-octadec-11-enoyl-[acyl-carrier protein] (n-C18:1) + Diphosphate | cytosol | - | WP_073251376.1 or WP_073260616.1 | -
AACPS6: Acyl-[acyl-carrier-protein] synthetase  (n-C18:0) | Acyl carrier protein + ATP + Octadecanoate (n-C18:0) => AMP + Octadecanoyl-ACP (n-C18:0ACP) + Diphosphate | cytosol | 6.2.1.20 | WP_073251376.1 or WP_073260616.1 | -
AACPS7: Acyl-[acyl-carrier-protein] synthetase  (n-C12:0) | Acyl carrier protein + ATP + Dodecanoate (n-C12:0) => AMP + Dodecanoyl-ACP (n-C12:0ACP) + Diphosphate | cytosol | 6.2.1. | WP_073251376.1 or WP_073260616.1 | -
AACPS8: Acyl-[acyl-carrier-protein] synthetase  (n-C10:0) | Acyl carrier protein + ATP + Decanoate (n-C10:0) => AMP + Decanoyl-ACP (n-C10:0ACP) + Diphosphate | cytosol | 6.2.1.20 | WP_073251376.1 or WP_073260616.1 | -
AACPS9: Acyl-[acyl-carrier-protein] synthetase  (n-C8:0) | Acyl carrier protein + ATP + Octanoate (n-C8:0) => AMP + Octanoyl-ACP (n-C8:0ACP) + Diphosphate | cytosol | 6.2.1. | WP_073251376.1 or WP_073260616.1 | -
T2DECAI: Trans-2-decenoyl-ACP isomerase | Trans-Dec-2-enoyl-[acyl-carrier protein] <=> Cis-dec-3-enoyl-[acyl-carrier protein] (n-C10:1) | cytosol | - | - | -
3OAS121: 3-oxoacyl-[acyl-carrier-protein] synthase (n-C12:1) | Cis-dec-3-enoyl-[acyl-carrier protein] (n-C10:1) + H+ + Malonyl-[acyl-carrier protein] => 3-oxo-cis-dodec-5-enoyl-[acyl-carrier protein] + Acyl carrier protein + CO2 | cytosol | 2.3.1.41 | WP_073257998.1 or WP_073260484.1 or WP_084741389.1 or WP_084742267.1 | -
3OAR121: 3-oxoacyl-[acyl-carrier-protein] reductase (n-C12:1) | 3-oxo-cis-dodec-5-enoyl-[acyl-carrier protein] + H+ + Nicotinamide adenine dinucleotide phosphate - reduced => (R)-3-hydroxy-cis-dodec-5-enoyl-[acyl-carrier protein] + Nicotinamide adenine dinucleotide phosphate | cytosol | 1.1.1.100 | WP_073252135.1 or WP_073258004.1 or WP_073258167.1 or WP_073258850.1 or WP_073260653.1 or WP_073264353.1 | -
3HAD121: 3-hydroxyacyl-[acyl-carrier-protein] dehydratase (n-C12:1) | (R)-3-hydroxy-cis-dodec-5-enoyl-[acyl-carrier protein] => H2O + Trans-3-cis-5-dodecenoyl-[acyl-carrier protein] | cytosol | 4.2.1.61 | - | -
EAR121x: Enoyl-[acyl-carrier-protein] reductase (NADH) (n-C12:1) | H+ + Nicotinamide adenine dinucleotide - reduced + Trans-3-cis-5-dodecenoyl-[acyl-carrier protein] => Cis-dodec-5-enoyl-[acyl-carrier protein] (n-C12:1) + Nicotinamide adenine dinucleotide | cytosol | 1.3.1.9 | WP_073264630.1 | -
3OAS141: 3-oxoacyl-[acyl-carrier-protein] synthase (n-C14:1) | Cis-dodec-5-enoyl-[acyl-carrier protein] (n-C12:1) + H+ + Malonyl-[acyl-carrier protein] => 3-oxo-cis-myristol-7-eoyl-[acyl-carrier protein] + Acyl carrier protein + CO2 | cytosol | 2.3.1.41 | WP_073257998.1 or WP_073260484.1 or WP_084741389.1 or WP_084742267.1 | -
3OAR141: 3-oxoacyl-[acyl-carrier-protein] reductase (n-C14:1) | 3-oxo-cis-myristol-7-eoyl-[acyl-carrier protein] + H+ + Nicotinamide adenine dinucleotide phosphate - reduced => (R)-3-hydroxy-cis-myristol-7-eoyl-[acyl-carrier protein] + Nicotinamide adenine dinucleotide phosphate | cytosol | 1.1.1.100 | WP_073252135.1 or WP_073258004.1 or WP_073258167.1 or WP_073258850.1 or WP_073260653.1 or WP_073264353.1 | -
3HAD141: 3-hydroxyacyl-[acyl-carrier-protein] dehydratase (n-C14:1) | (R)-3-hydroxy-cis-myristol-7-eoyl-[acyl-carrier protein] => H2O + Trans-3-cis-7-myristoleoyl-[acyl-carrier protein] | cytosol | 4.2.1.61 | - | -
EAR141x: Enoyl-[acyl-carrier-protein] reductase (NADH) (n-C14:1) | H+ + Nicotinamide adenine dinucleotide - reduced + Trans-3-cis-7-myristoleoyl-[acyl-carrier protein] => Nicotinamide adenine dinucleotide + Cis-tetradec-7-enoyl-[acyl-carrier protein] (n-C14:1) | cytosol | 1.3.1.9 | WP_073264630.1 | -
ALAALAr: D-alanine-D-alanine ligase (reversible) | 2 D-Alanine + ATP <=> ADP + D-Alanyl-D-alanine + H+ + Phosphate | cytosol | 6.3.2.4 | WP_073250604.1 or WP_073255480.1 or WP_073264157.1 | -
UGMDDS: UDP-N-acetylmuramoyl-L-alanyl-D-glutamyl-meso-2,6-diaminopimeloyl-D-alanyl-D-alanine synthetase | D-Alanyl-D-alanine + ATP + UDP-N-acetylmuramoyl-L-alanyl-D-gamma-glutamyl-meso-2,6-diaminopimelate => ADP + H+ + Phosphate + UDP-N-acetylmuramoyl-L-alanyl-D-glutamyl-meso-2,6-diaminopimeloyl-D-alanyl-D-alanine | cytosol | 6.3.2.10 | WP_073250769.1 | -
PAPPT3: Phospho-N-acetylmuramoyl-pentapeptide-transferase (meso-2,6-diaminopimelate) | Undecaprenyl phosphate + UDP-N-acetylmuramoyl-L-alanyl-D-glutamyl-meso-2,6-diaminopimeloyl-D-alanyl-D-alanine => Undecaprenyl-diphospho-N-acetylmuramoyl-L-alanyl-D-glutamyl-meso-2,6-diaminopimeloyl-D-alanyl-D-alanine + UMP | cytosol | 2.7.8.13 | WP_073250771.1 | -
UAGPT3: UDP-N-acetylglucosamine-N-acetylmuramyl-(pentapeptide)pyrophosphoryl-undecaprenol N-acetylglucosamine transferase | UDP-N-acetyl-D-glucosamine + Undecaprenyl-diphospho-N-acetylmuramoyl-L-alanyl-D-glutamyl-meso-2,6-diaminopimeloyl-D-alanyl-D-alanine => H+ + Undecaprenyl-diphospho-N-acetylmuramoyl-(N-acetylglucosamine)-L-ala-D-glu-meso-2,6-diaminopimeloyl-D-ala-D-ala + UDP | cytosol | 2.4.1.227 | WP_073250775.1 or WP_073257533.1 | -
ETHAAL: Ethanolamine ammonia-lyase | Ethanolamine => Acetaldehyde + Ammonium | cytosol | 4.3.1.7 | WP_073266276.1 and WP_084742476.1 | -
FACOAL100t2pp: Fatty-acid-CoA ligase (decanoate transport via vectoral Co-A coupling) | ATP [cytosol] + Coenzyme A [cytosol] + Decanoate (n-C10:0) [periplasm] + H+ [periplasm] => AMP [cytosol] + Decanoyl-CoA (n-C10:0CoA) [cytosol] + H+ [cytosol] + Diphosphate [cytosol] | several | - | WP_073251986.1 or WP_073256598.1 or WP_073259302.1 or WP_073259816.1 or WP_073260616.1 or WP_073260659.1 or WP_073263192.1 or WP_073263631.1 or WP_073266682.1 or WP_084740334.1 or WP_084741588.1 | -
FACOAE100: Fatty-acid-CoA thioesterase (decanoate) | Decanoyl-CoA (n-C10:0CoA) + H2O => Coenzyme A + Decanoate (n-C10:0) + H+ | cytosol | 3.1.2.2 | WP_084741803.1 | -
FACOAL120t2pp: Fatty-acid-CoA ligase (dodecanoate transport via vectoral Co-A coupling) | ATP [cytosol] + Coenzyme A [cytosol] + Dodecanoate (n-C12:0) [periplasm] + H+ [periplasm] => AMP [cytosol] + Dodecanoyl-CoA (n-C12:0CoA) [cytosol] + H+ [cytosol] + Diphosphate [cytosol] | several | - | WP_073251986.1 or WP_073256598.1 or WP_073259302.1 or WP_073259816.1 or WP_073260616.1 or WP_073260659.1 or WP_073263192.1 or WP_073263631.1 or WP_073266682.1 or WP_084740334.1 or WP_084741588.1 | -
FACOAE120: Fatty-acid-CoA thioesterase (dodecanoate) | Dodecanoyl-CoA (n-C12:0CoA) + H2O => Coenzyme A + Dodecanoate (n-C12:0) + H+ | cytosol | 3.1.2.2 | WP_084741803.1 | -
FACOAL140t2pp: Fatty-acid-CoA ligase (tetradecanoate transport via vectoral Co-A coupling) | ATP [cytosol] + Coenzyme A [cytosol] + H+ [periplasm] + Tetradecanoate (n-C14:0) [periplasm] => AMP [cytosol] + H+ [cytosol] + Diphosphate [cytosol] + Tetradecanoyl-CoA (n-C14:0CoA) [cytosol] | several | - | WP_073251986.1 or WP_073256598.1 or WP_073259302.1 or WP_073259816.1 or WP_073260616.1 or WP_073260659.1 or WP_073263192.1 or WP_073263631.1 or WP_073266682.1 or WP_084740334.1 or WP_084741588.1 | -
FACOAE140: Fatty-acid-CoA thioesterase (tetradecanoate) | H2O + Tetradecanoyl-CoA (n-C14:0CoA) => Coenzyme A + H+ + Tetradecanoate (n-C14:0) | cytosol | 3.1.2.2 | WP_084741803.1 | -
FACOAL141t2pp: Fatty-acid-CoA ligase (tetradecenoate transport via vectoral Co-A coupling) | ATP [cytosol] + Coenzyme A [cytosol] + H+ [periplasm] + Tetradecenoate (n-C14:1) [periplasm] => AMP [cytosol] + H+ [cytosol] + Diphosphate [cytosol] + Tetradecenoyl-CoA (n-C14:1CoA) [cytosol] | several | - | WP_073251986.1 or WP_073256598.1 or WP_073259302.1 or WP_073259816.1 or WP_073260616.1 or WP_073260659.1 or WP_073263192.1 or WP_073263631.1 or WP_084740334.1 | -
FACOAE141: Fatty-acid-CoA thioesterase (tetradecenoate) | H2O + Tetradecenoyl-CoA (n-C14:1CoA) => Coenzyme A + H+ + Tetradecenoate (n-C14:1) | cytosol | - | WP_084741803.1 | -
FACOAL160t2pp: Fatty-acid-CoA ligase (hexadecanoate transport via vectoral Co-A coupling) | ATP [cytosol] + Coenzyme A [cytosol] + H+ [periplasm] + Hexadecanoate (n-C16:0) [periplasm] => AMP [cytosol] + H+ [cytosol] + Palmitoyl-CoA (n-C16:0CoA) [cytosol] + Diphosphate [cytosol] | several | - | WP_073251986.1 or WP_073256598.1 or WP_073259302.1 or WP_073259816.1 or WP_073260616.1 or WP_073260659.1 or WP_073263192.1 or WP_073263631.1 or WP_073266682.1 or WP_084740334.1 or WP_084741588.1 | -
FACOAE160: Fatty-acid-CoA thioesterase (hexadecanoate) | H2O + Palmitoyl-CoA (n-C16:0CoA) => Coenzyme A + H+ + Hexadecanoate (n-C16:0) | cytosol | 3.1.2.22 | WP_084741803.1 | -
FACOAL161t2pp: Fatty-acid-CoA ligase (hexadecenoate transport via vectoral Co-A coupling) | ATP [cytosol] + Coenzyme A [cytosol] + H+ [periplasm] + Hexadecenoate (n-C16:1) [periplasm] => AMP [cytosol] + H+ [cytosol] + Hexadecenoyl-CoA (n-C16:1CoA) [cytosol] + Diphosphate [cytosol] | several | - | WP_073251986.1 or WP_073256598.1 or WP_073259302.1 or WP_073259816.1 or WP_073260616.1 or WP_073260659.1 or WP_073263192.1 or WP_073263631.1 or WP_084740334.1 | -
FACOAE161: Fatty-acid-CoA thioesterase (hexadecenoate) | H2O + Hexadecenoyl-CoA (n-C16:1CoA) => Coenzyme A + H+ + Hexadecenoate (n-C16:1) | cytosol | - | WP_084741803.1 | -
FACOAL180t2pp: Fatty-acid-CoA ligase (octadecanoate transport via vectoral Co-A coupling) | ATP [cytosol] + Coenzyme A [cytosol] + H+ [periplasm] + Octadecanoate (n-C18:0) [periplasm] => AMP [cytosol] + H+ [cytosol] + Diphosphate [cytosol] + Stearoyl-CoA (n-C18:0CoA) [cytosol] | several | - | WP_073251986.1 or WP_073256598.1 or WP_073259302.1 or WP_073259816.1 or WP_073260616.1 or WP_073260659.1 or WP_073263192.1 or WP_073263631.1 or WP_084740334.1 | -
FACOAE180: Fatty-acid-CoA thioesterase (octadecanoate) | H2O + Stearoyl-CoA (n-C18:0CoA) => Coenzyme A + H+ + Octadecanoate (n-C18:0) | cytosol | 3.1.2.2 | WP_084741803.1 | -
FACOAL181t2pp: Fatty-acid-CoA ligase (octadecenoate transport via vectoral Co-A coupling) | ATP [cytosol] + Coenzyme A [cytosol] + H+ [periplasm] + Octadecenoate (n-C18:1) [periplasm] => AMP [cytosol] + H+ [cytosol] + Octadecenoyl-CoA (n-C18:1CoA) [cytosol] + Diphosphate [cytosol] | several | - | WP_073251986.1 or WP_073256598.1 or WP_073259302.1 or WP_073259816.1 or WP_073260616.1 or WP_073260659.1 or WP_073263192.1 or WP_073263631.1 or WP_084740334.1 | -
FACOAE181: Fatty-acid-CoA thioesterase (octadecenoate) | H2O + Octadecenoyl-CoA (n-C18:1CoA) => Coenzyme A + H+ + Octadecenoate (n-C18:1) | cytosol | - | WP_084741803.1 | -
FACOAL60t2pp: Fatty-acid-CoA ligase (hexanoate transport via vectoral Co-A coupling) | ATP [cytosol] + Coenzyme A [cytosol] + H+ [periplasm] + Hexanoate (n-C6:0) [periplasm] => AMP [cytosol] + H+ [cytosol] + Hexanoyl-CoA (n-C6:0CoA) [cytosol] + Diphosphate [cytosol] | several | - | WP_073251986.1 or WP_073256598.1 or WP_073259302.1 or WP_073259816.1 or WP_073260616.1 or WP_073260659.1 or WP_073263192.1 or WP_073263631.1 or WP_073266682.1 or WP_084740334.1 or WP_084741588.1 | -
FACOAE60: Fatty-acid-CoA thioesterase (hexanoate) | H2O + Hexanoyl-CoA (n-C6:0CoA) => Coenzyme A + H+ + Hexanoate (n-C6:0) | cytosol | - | WP_084741803.1 | -
FACOAL80t2pp: Fatty-acid-CoA ligase (octanoate transport via vectoral Co-A coupling) | ATP [cytosol] + Coenzyme A [cytosol] + H+ [periplasm] + Octanoate (n-C8:0) [periplasm] => AMP [cytosol] + H+ [cytosol] + Octanoyl-CoA (n-C8:0CoA) [cytosol] + Diphosphate [cytosol] | several | - | WP_073251986.1 or WP_073256598.1 or WP_073259302.1 or WP_073259816.1 or WP_073260616.1 or WP_073260659.1 or WP_073263192.1 or WP_073263631.1 or WP_073266682.1 or WP_084740334.1 or WP_084741588.1 | -
FACOAE80: Fatty-acid-CoA thioesterase (octanoate) | H2O + Octanoyl-CoA (n-C8:0CoA) => Coenzyme A + H+ + Octanoate (n-C8:0) | cytosol | - | WP_084741803.1 | -
G1PACT: Glucosamine-1-phosphate N-acetyltransferase | Acetyl-CoA + D-Glucosamine 1-phosphate => N-Acetyl-D-glucosamine 1-phosphate + Coenzyme A + H+ | cytosol | 2.3.1.157 | WP_073259072.1 or WP_073260399.1 or WP_073263312.1 | -
UAGDP: UDP-N-acetylglucosamine diphosphorylase | N-Acetyl-D-glucosamine 1-phosphate + H+ + UTP => Diphosphate + UDP-N-acetyl-D-glucosamine | cytosol | 2.7.7.23 | WP_073259072.1 or WP_073260399.1 or WP_073263312.1 | -
UAGCVT: UDP-N-acetylglucosamine 1-carboxyvinyltransferase | Phosphoenolpyruvate + UDP-N-acetyl-D-glucosamine => Phosphate + UDP-N-acetyl-3-O-(1-carboxyvinyl)-D-glucosamine | cytosol | 2.5.1.7 | WP_073250285.1 | -
UAPGR: UDP-N-acetylenolpyruvoylglucosamine reductase | H+ + Nicotinamide adenine dinucleotide phosphate - reduced + UDP-N-acetyl-3-O-(1-carboxyvinyl)-D-glucosamine => Nicotinamide adenine dinucleotide phosphate + UDP-N-acetylmuramate | cytosol | 1.3.1.98 | WP_084741962.1 | -
UAMAS: UDP-N-acetylmuramoyl-L-alanine synthetase | L-Alanine + ATP + UDP-N-acetylmuramate => ADP + H+ + Phosphate + UDP-N-acetylmuramoyl-L-alanine | cytosol | 6.3.2.8 | WP_084740288.1 | -
UAMAGS: UDP-N-acetylmuramoyl-L-alanyl-D-glutamate synthetase | ATP + D-Glutamate + UDP-N-acetylmuramoyl-L-alanine => ADP + H+ + Phosphate + UDP-N-acetylmuramoyl-L-alanyl-D-glutamate | cytosol | 6.3.2.9 | WP_073250773.1 | -
UAAGDS: UDP-N-acetylmuramoyl-L-alanyl-D-glutamyl-meso-2,6-diaminopimelate synthetase | Meso-2,6-Diaminoheptanedioate + ATP + UDP-N-acetylmuramoyl-L-alanyl-D-glutamate => ADP + H+ + Phosphate + UDP-N-acetylmuramoyl-L-alanyl-D-gamma-glutamyl-meso-2,6-diaminopimelate | cytosol | 6.3.2.13 | WP_084740127.1 | -
G1PCTYT: Alpha-D-glucose cytidylyltransferase | CTP + D-Glucose 1-phosphate + H+ <=> Diphosphate + CDP-glucose | cytosol | 2.7.7.33 | - | -
CDPGLC46DH: CDP glucose 4 6 dehydratase | CDP-glucose => H2O + CDP-4-dehydro-6-deoxy-D-glucose | cytosol | 4.2.1.45 | - | -
CDP4D6DGLCRx: CDP 4 dehydro 6 deoxyglucose reductase | H+ + Nicotinamide adenine dinucleotide - reduced + CDP-4-dehydro-6-deoxy-D-glucose => H2O + Nicotinamide adenine dinucleotide + CDP-4-dehydro-3-6-dideoxy-D-glucose | cytosol | - | - | -
CDPABEQS: CDP abequose synthase | H+ + Nicotinamide adenine dinucleotide - reduced + CDP-4-dehydro-3-6-dideoxy-D-glucose => Nicotinamide adenine dinucleotide + CDP-abequose | cytosol | - | - | -
G1PTT: Glucose-1-phosphate thymidylyltransferase | DTTP + D-Glucose 1-phosphate + H+ => DTDPglucose + Diphosphate | cytosol | 2.7.7.24 | WP_073262864.1 | -
TDPGDH: DTDPglucose 4,6-dehydratase | DTDPglucose => DTDP-4-dehydro-6-deoxy-D-glucose + H2O | cytosol | 4.2.1.46 | WP_073262867.1 or WP_073266466.1 or WP_084742027.1 | -
TDPDRE: DTDP-4-dehydrorhamnose 3,5-epimerase | DTDP-4-dehydro-6-deoxy-D-glucose => DTDP-4-dehydro-6-deoxy-L-mannose | cytosol | 5.1.3.13 | WP_073262858.1 | -
TDPDRR: DTDP-4-dehydrorhamnose reductase | DTDP-4-dehydro-6-deoxy-L-mannose + H+ + Nicotinamide adenine dinucleotide phosphate - reduced => DTDP-L-rhamnose + Nicotinamide adenine dinucleotide phosphate | cytosol | 1.1.1.133 | WP_073262931.1 | -
GALUi: UTP-glucose-1-phosphate uridylyltransferase (irreversible) | D-Glucose 1-phosphate + H+ + UTP => Diphosphate + UDPglucose | cytosol | 2.7.7.9 | WP_073260399.1 or WP_073263373.1 | -
UDPGD: UDPglucose 6-dehydrogenase | H2O + 2 Nicotinamide adenine dinucleotide + UDPglucose => 3 H+ + 2 Nicotinamide adenine dinucleotide - reduced + UDP-D-glucuronate | cytosol | 1.1.1.22 | WP_073263452.1 | -
GF6PTA: Glutamine-fructose-6-phosphate transaminase | D-Fructose 6-phosphate + L-Glutamine => D-Glucosamine 6-phosphate + L-Glutamate | cytosol | 2.6.1.16 | WP_073259026.1 or WP_084740194.1 | -
PGAMT: Phosphoglucosamine mutase | D-Glucosamine 1-phosphate <=> D-Glucosamine 6-phosphate | cytosol | 5.4.2.10 | - | -
GLUR: Glutamate racemase | D-Glutamate <=> L-Glutamate | cytosol | 5.1.1.3 | WP_073258233.1 | -
MI1PP: Myo-inositol 1-phosphatase | H2O + 1D-myo-Inositol 1-phosphate => Myo-Inositol + Phosphate | cytosol | 3.1.3.25 | WP_073251220.1 or WP_084740160.1 | -
MPTGex: Murein polymerizing transglycosylase | 2 Undecaprenyl-diphospho-N-acetylmuramoyl-(N-acetylglucosamine)-L-ala-D-glu-meso-2,6-diaminopimeloyl-D-ala-D-ala => 2 H+ + Two linked disacharide pentapeptide murein units (uncrosslinked, middle of chain) + 2 Undecaprenyl diphosphate | extracellular space | - | WP_073254704.1 | -
MCTP1Aex: Murein crosslinking transpeptidase 1A:(A2pm->D-ala) (periplasm) | Two linked disacharide pentapeptide murein units (uncrosslinked, middle of chain) => D-Alanine + Two disacharide linked murein units, pentapeptide crosslinked tetrapeptide (A2pm->D-ala) (middle of chain) | extracellular space | - | WP_073254704.1 | -
MCTP1Bex: Murein crosslinking transpeptidase 1B:(A2pm->A2pm) (periplasm) | Two linked disacharide pentapeptide murein units (uncrosslinked, middle of chain) => D-Alanyl-D-alanine + Two disacharide linked murein units, pentapeptide corsslinked tripeptide (A2pm->A2pm) (middle of chain) | extracellular space | - | WP_073254704.1 | -
MPTG2ex: Murein polymerizing transglycosylase 2 (three linked units) | Two linked disacharide pentapeptide murein units (uncrosslinked, middle of chain) + Undecaprenyl-diphospho-N-acetylmuramoyl-(N-acetylglucosamine)-L-ala-D-glu-meso-2,6-diaminopimeloyl-D-ala-D-ala => H+ + Three linked disacharide pentapeptide murein units (uncrosslinked, middle of chain) + Undecaprenyl diphosphate | extracellular space | - | WP_073254704.1 | -
MCTP2Aex: Murein crosslinking transpeptidase 1A:(A2pm->D-ala) (periplasm) | Three linked disacharide pentapeptide murein units (uncrosslinked, middle of chain) => 2 D-Alanine + Three disacharide linked murein units (pentapeptide crosslinked tetrapeptide (A2pm->D-ala) tetrapeptide corsslinked tetrapeptide (A2pm->D-ala)) (middle of chain) | extracellular space | - | WP_073254704.1 | -
OACT: O-antigen Acetyl-Transferase | Acetyl-CoA + Undecaprenyl diphosphate galactose-rhamnose-mannose-abequose => Coenzyme A + Undecaprenyl diphosphate galactose-rhamnose-mannose-abequose-acetyl | cytosol | - | - | -
UDCPDP: Undecaprenyl-diphosphatase | H2O + Undecaprenyl diphosphate => H+ + Phosphate + Undecaprenyl phosphate | cytosol | - | WP_073262739.1 | -
GDPMNP: GDP-mannose phyrophosphatase | GDP-D-mannose + H2O => GMP + 2 H+ + D-Mannose 1-phosphate | cytosol | 3.6.1.21 | WP_073262575.1 | -
MAN1PT2: Mannose-1-phosphate guanylyltransferase (GDP) | GDP + H+ + D-Mannose 1-phosphate => GDP-D-mannose + Phosphate | cytosol | 2.7.7.22 | WP_073258971.1 | -

Genes: WP_073252135.1, WP_073258004.1, WP_073258167.1, WP_073258850.1, WP_073260653.1, WP_073264353.1, WP_073257998.1, WP_073260484.1, WP_084741389.1, WP_084742267.1, WP_073251376.1, WP_073260616.1, WP_073250604.1, WP_073255480.1, WP_073264157.1, WP_073264630.1, WP_073266276.1, WP_084742476.1, WP_084741803.1, WP_073251986.1, WP_073256598.1, WP_073259302.1, WP_073259816.1, WP_073260659.1, WP_073263192.1, WP_073263631.1, WP_073266682.1, WP_084740334.1, WP_084741588.1, WP_073259072.1, WP_073260399.1, WP_073263312.1, WP_073262864.1, WP_073263373.1, WP_073262575.1, WP_073259026.1, WP_084740194.1, WP_073258233.1, WP_073258971.1, WP_073254704.1, WP_073251220.1, WP_084740160.1, WP_073250771.1, WP_073262858.1, WP_073262931.1, WP_073262867.1, WP_073266466.1, WP_084742027.1, WP_084740127.1, WP_073250285.1, WP_073250775.1, WP_073257533.1, WP_073250773.1, WP_084740288.1, WP_084741962.1, WP_073262739.1, WP_073263452.1, WP_073250769.1